MapMan bin: Protein homeostasis > ubiquitin-proteasome system > ubiquitin-fold protein conjugation > Cullin-based ubiquitylation complexes > CUL3-BTB E3 ubiquitin ligase complexes > BTB/POZ substrate adaptor activities > substate adaptor (NPH3)
Species: Chenopodium quinoa
Database: MapMan bin assignment (MapMan store resource 546)
Identifier: 19.2.2.8.2.2.1
Parent bin: Protein homeostasis > ubiquitin-proteasome system > ubiquitin-fold protein conjugation > Cullin-based ubiquitylation complexes > CUL3-BTB E3 ubiquitin ligase complexes > BTB/POZ substrate adaptor activities

Genes assigned to this bin (2):
- aur62027122-ra
- aur62012898-ra
